Organism: Tripterygium wilfordii
Source: MapMan bin assignment (PLAZA 5.0)

Genes assigned to this bin (4):
TWI18G0856 TWI75G1065 TWI38G1577 TWI38G2169

MapMan bin: Protein homeostasis > ubiquitin-proteasome system > membrane-associated protein degradation > inner nuclear membrane-associated protein degradation (INMAD) > substrate-to-CDC48 bridging factor (PUX3/4/5)
Identifier: 19.2.4.5.1
Parent bin: Protein homeostasis > ubiquitin-proteasome system > membrane-associated protein degradation > inner nuclear membrane-associated protein degradation (INMAD)
